A KEGG organism pathway
Organism: Pseudomonas multiresinivorans (Prokaryotes > Bacteria > other Gammaproteobacteria > Pseudomonas)
The steps and any description are KEGG's general ones. This genome's genes are matched to them by orthology.

## Reaction sequence 1
Step 1: GTP => Formamidopyrimidine nucleoside triphosphate. GTP + H2O <=> Formamidopyrimidine nucleoside triphosphate (R00428, EC 3.5.4.16). Catalysed by GTP cyclohydrolase IA: folE (G4G71_08650), folE (G4G71_22945); GTP cyclohydrolase IB: G4G71_01740.
Step 2: Formamidopyrimidine nucleoside triphosphate => 2,5-Diaminopyrimidine nucleoside triphosphate. Formamidopyrimidine nucleoside triphosphate + H2O <=> 2,5-Diaminopyrimidine nucleoside triphosphate + Formate (R05046, EC 3.5.4.16). Catalysed by GTP cyclohydrolase IA: folE; GTP cyclohydrolase IB: G4G71_01740.
Step 3: 2,5-Diaminopyrimidine nucleoside triphosphate <=> 2,5-Diamino-6-(5'-triphosphoryl-3',4'-trihydroxy-2'-oxopentyl)-amino-4-oxopyrimidine (R05048, EC 3.5.4.16). Catalysed by GTP cyclohydrolase IA: folE; GTP cyclohydrolase IB: G4G71_01740.
Step 4: 2,5-Diamino-6-(5'-triphosphoryl-3',4'-trihydroxy-2'-oxopentyl)-amino-4-oxopyrimidine => 7,8-Dihydroneopterin 3'-triphosphate. 7,8-Dihydroneopterin 3'-triphosphate + H2O <=> 2,5-Diamino-6-(5'-triphosphoryl-3',4'-trihydroxy-2'-oxopentyl)-amino-4-oxopyrimidine (R04639, EC 3.5.4.16). Catalysed by GTP cyclohydrolase IA: folE; GTP cyclohydrolase IB: G4G71_01740.
Step 5: 7,8-Dihydroneopterin 3'-triphosphate => 6-Carboxy-5,6,7,8-tetrahydropterin. 7,8-Dihydroneopterin 3'-triphosphate + H2O <=> 6-Carboxy-5,6,7,8-tetrahydropterin + Acetaldehyde + Triphosphate (R09959, EC 4.1.2.50). Catalysed by 6-pyruvoyltetrahydropterin/6-carboxytetrahydropterin synthase: queD (G4G71_14180).
Step 6: 6-Carboxy-5,6,7,8-tetrahydropterin => 7-Carboxy-7-carbaguanine. 6-Carboxy-5,6,7,8-tetrahydropterin <=> 7-Carboxy-7-carbaguanine + Ammonia (R10002, EC 4.3.99.3). Catalysed by 7-carboxy-7-deazaguanine synthase: queE (G4G71_10320).
Step 7: 7-Carboxy-7-carbaguanine => 7-Cyano-7-carbaguanine. 2 ATP + Ammonia + 7-Carboxy-7-carbaguanine <=> 2 AMP + 2 Diphosphate + 7-Cyano-7-carbaguanine (R09978, EC 6.3.4.20). Catalysed by 7-cyano-7-deazaguanine synthase: queC (G4G71_10325).
Step 8: 7-Cyano-7-carbaguanine => 7-Aminomethyl-7-carbaguanine. 7-Aminomethyl-7-carbaguanine + 2 NADP+ <=> 7-Cyano-7-carbaguanine + 2 NADPH + 2 H+ (R07605, EC 1.7.1.13). Catalysed by 7-cyano-7-deazaguanine reductase: queF (G4G71_19215).

## Reaction sequence 2
Step 1: GTP => (8S)-3',8-Cyclo-7,8-dihydroguanosine 5'-triphosphate. GTP + S-Adenosyl-L-methionine + Reduced acceptor <=> (8S)-3',8-Cyclo-7,8-dihydroguanosine 5'-triphosphate + 5'-Deoxyadenosine + L-Methionine + Acceptor (R09394, EC 4.1.99.22). Catalysed by GTP 3',8-cyclase: moaA (G4G71_09080), G4G71_20030, moaA (G4G71_23325).
Step 2: (8S)-3',8-Cyclo-7,8-dihydroguanosine 5'-triphosphate => Precursor Z. (8S)-3',8-Cyclo-7,8-dihydroguanosine 5'-triphosphate + H2O <=> Precursor Z + Diphosphate (R11372, EC 4.6.1.17). Catalysed by cyclic pyranopterin monophosphate synthase: moaC (G4G71_08990).
Step 3: Precursor Z => Molybdopterin. Precursor Z + 2 Thiocarboxy-[sulfur-carrier protein] <=> Molybdopterin + 2 Sulfur-carrier protein (R09395, EC 2.8.1.12). Catalysed by molybdopterin synthase catalytic subunit: moaE (G4G71_09000).
Step 4: Molybdopterin => Adenylated molybdopterin. ATP + Molybdopterin <=> Diphosphate + Adenylated molybdopterin (R09726, EC 2.7.7.75). Catalysed by molybdopterin adenylyltransferase: moaB (G4G71_09005), moaB (G4G71_20375).
Step 5: Adenylated molybdopterin => Molybdoenzyme molybdenum cofactor. Adenylated molybdopterin + Molybdate <=> Molybdoenzyme molybdenum cofactor + AMP + H2O (R09735, EC 2.10.1.1). Catalysed by molybdopterin molybdotransferase: G4G71_09010, G4G71_20370.

## Reaction sequence 3 (genes listed for only part of it)
Step 1: GTP => Formamidopyrimidine nucleoside triphosphate. Reaction R00428 (folE, G4G71_01740), as in step 1 of reaction sequence 1.
Step 2: Formamidopyrimidine nucleoside triphosphate => 2,5-Diaminopyrimidine nucleoside triphosphate. Reaction R05046 (folE, G4G71_01740), as in step 2 of reaction sequence 1.
Step 3: 2,5-Diaminopyrimidine nucleoside triphosphate => 2,5-Diamino-6-(5'-triphosphoryl-3',4'-trihydroxy-2'-oxopentyl)-amino-4-oxopyrimidine. Reaction R05048 (folE, G4G71_01740), as in step 3 of reaction sequence 1.
Step 4: 2,5-Diamino-6-(5'-triphosphoryl-3',4'-trihydroxy-2'-oxopentyl)-amino-4-oxopyrimidine => 7,8-Dihydroneopterin 3'-triphosphate. Reaction R04639 (folE, G4G71_01740), as in step 4 of reaction sequence 1.
Step 5: 7,8-Dihydroneopterin 3'-triphosphate => Dihydroneopterin phosphate. Reaction R04638. No gene is listed for this step.
Step 6: Dihydroneopterin phosphate => 7,8-Dihydroneopterin. Reaction R04621. No gene is listed for this step.
Step 7: 7,8-Dihydroneopterin => 6-(Hydroxymethyl)-7,8-dihydropterin. 7,8-Dihydroneopterin <=> Glycolaldehyde + 6-(Hydroxymethyl)-7,8-dihydropterin (R03504, EC 4.1.2.25). Catalysed by 7,8-dihydroneopterin aldolase/epimerase/oxygenase: folB (G4G71_29820).
Step 8: 6-(Hydroxymethyl)-7,8-dihydropterin => 6-Hydroxymethyl-7,8-dihydropterin diphosphate. ATP + 6-(Hydroxymethyl)-7,8-dihydropterin <=> AMP + 6-Hydroxymethyl-7,8-dihydropterin diphosphate (R03503, EC 2.7.6.3). Catalysed by 2-amino-4-hydroxy-6-hydroxymethyldihydropteridine diphosphokinase: folK (G4G71_07465), folK (G4G71_29815).
Step 9: From the product of step 7: 6-(Hydroxymethyl)-7,8-dihydropterin => Dihydropteroate. 6-(Hydroxymethyl)-7,8-dihydropterin + 4-Aminobenzoate <=> Dihydropteroate + H2O (R03066, EC 2.5.1.15). Catalysed by dihydropteroate synthase: folP (G4G71_07325).
Step 10: From the product of step 8: 6-Hydroxymethyl-7,8-dihydropterin diphosphate => Dihydropteroate. 6-Hydroxymethyl-7,8-dihydropterin diphosphate + 4-Aminobenzoate <=> Diphosphate + Dihydropteroate (R03067, EC 2.5.1.15). Catalysed by dihydropteroate synthase: folP.
Step 11: Dihydropteroate => Dihydrofolate. ATP + Dihydropteroate + L-Glutamate <=> ADP + Orthophosphate + Dihydrofolate (R02237, EC 6.3.2.12, 6.3.2.17). Catalysed by dihydrofolate synthase / folylpolyglutamate synthase: folC (G4G71_20705).
Step 12: Dihydrofolate <=> Tetrahydrofolate. Tetrahydrofolate + NAD+ <=> Dihydrofolate + NADH + H+ (R00936, EC 1.5.1.3). Catalysed by dihydrofolate reductase: G4G71_04765; dihydromonapterin reductase / dihydrofolate reductase: folM (G4G71_08655). Alternatively: Tetrahydrofolate + NADP+ <=> Dihydrofolate + NADPH + H+ (R00939, EC 1.5.1.3). Catalysed by dihydrofolate reductase: G4G71_04765; dihydromonapterin reductase / dihydrofolate reductase: folM.

## Further reactions
GTP => 2,5-Diamino-6-(5-phospho-D-ribosylamino)pyrimidin-4(3H)-one. GTP + 4 H2O <=> Formate + 2,5-Diamino-6-(5-phospho-D-ribosylamino)pyrimidin-4(3H)-one + 2 Orthophosphate (R00425, EC 3.5.4.25). Catalysed by GTP cyclohydrolase II: ribA (G4G71_28935); 3,4-dihydroxy 2-butanone 4-phosphate synthase / GTP cyclohydrolase II: ribB (G4G71_28970).
7,8-Dihydroneopterin 3'-triphosphate => 6-Pyruvoyltetrahydropterin. 7,8-Dihydroneopterin 3'-triphosphate <=> 6-Pyruvoyltetrahydropterin + Triphosphate (R04286, EC 4.2.3.12). Catalysed by 6-pyruvoyltetrahydropterin/6-carboxytetrahydropterin synthase: queD.
7,8-Dihydroneopterin 3'-triphosphate <=> 7,8-Dihydromonapterin 3'-triphosphate (R11082, EC 5.1.99.7). Catalysed by D-erythro-7,8-dihydroneopterin triphosphate epimerase: folX (G4G71_08645).
7,8-Dihydroneopterin => 7,8-Dihydroxanthopterin. 7,8-Dihydroneopterin + Oxygen <=> 7,8-Dihydroxanthopterin + Formate + Glycolaldehyde (R11037, EC 1.13.11.81). Catalysed by 7,8-dihydroneopterin aldolase/epimerase/oxygenase: folB.
7,8-Dihydroneopterin <=> 7,8-Dihydromonapterin (R11073, EC 5.1.99.8). Catalysed by 7,8-dihydroneopterin aldolase/epimerase/oxygenase: folB.
7,8-Dihydromonapterin => 5,6,7,8-Tetrahydromonapterin. 5,6,7,8-Tetrahydromonapterin + NADP+ <=> 7,8-Dihydromonapterin + NADPH + H+ (R11019, EC 1.5.1.50). Catalysed by dihydromonapterin reductase / dihydrofolate reductase: folM.
Dihydrofolate <=> Folate. Dihydrofolate + NAD+ <=> Folate + NADH + H+ (R02235, EC 1.5.1.3). Catalysed by dihydrofolate reductase: G4G71_04765.
Folate => Tetrahydrofolate. Tetrahydrofolate + 2 NAD+ <=> Folate + 2 NADH + 2 H+ (R00937, EC 1.5.1.3). Catalysed by dihydrofolate reductase: G4G71_04765.
Tetrahydrofolate <=> THF-L-glutamate. ATP + Tetrahydrofolate + L-Glutamate <=> ADP + Orthophosphate + THF-L-glutamate (R00942, EC 6.3.2.17). Catalysed by dihydrofolate synthase / folylpolyglutamate synthase: folC.
Folate => Tetrahydrofolate. Tetrahydrofolate + 2 NADP+ <=> Folate + 2 NADPH + 2 H+ (R00940, EC 1.5.1.3). Catalysed by dihydrofolate reductase: G4G71_04765.
Dihydrofolate <=> Folate. Dihydrofolate + NADP+ <=> Folate + NADPH + H+ (R02236, EC 1.5.1.3). Catalysed by dihydrofolate reductase: G4G71_04765.
Tetrahydrobiopterin => 4a-Hydroxytetrahydrobiopterin. L-Phenylalanine + Tetrahydrobiopterin + Oxygen <=> L-Tyrosine + 4a-Hydroxytetrahydrobiopterin (R07211, EC 1.14.16.1). Catalysed by phenylalanine-4-hydroxylase: G4G71_24190.
4a-Hydroxytetrahydrobiopterin => Dihydrobiopterin. 4a-Hydroxytetrahydrobiopterin <=> Dihydrobiopterin + H2O (R04734, EC 4.2.1.96). Catalysed by 4a-hydroxytetrahydrobiopterin dehydratase: G4G71_24195.
7,8-Dihydrobiopterin => Tetrahydrobiopterin. Tetrahydrobiopterin + NADP+ <=> 7,8-Dihydrobiopterin + NADPH + H+ (R11765, EC 1.5.1.3). Catalysed by dihydrofolate reductase: G4G71_04765.
Molybdoenzyme molybdenum cofactor => Guanylyl molybdenum cofactor. Molybdoenzyme molybdenum cofactor + GTP <=> Guanylyl molybdenum cofactor + Diphosphate (R11581, EC 2.7.7.77). Catalysed by molybdenum cofactor guanylyltransferase: mobA (G4G71_20380).
Molybdoenzyme molybdenum cofactor => Cytidylyl molybdenum cofactor. Molybdoenzyme molybdenum cofactor + CTP <=> Cytidylyl molybdenum cofactor + Diphosphate (R11582, EC 2.7.7.76). Catalysed by molybdenum cofactor cytidylyltransferase: G4G71_06905.
Chorismate => 4-Amino-4-deoxychorismate. Chorismate + L-Glutamine <=> 4-Amino-4-deoxychorismate + L-Glutamate (R01716, EC 2.6.1.85). Catalysed by para-aminobenzoate synthetase component I: pabB (G4G71_22655).
4-Amino-4-deoxychorismate => 4-Aminobenzoate. 4-Amino-4-deoxychorismate <=> 4-Aminobenzoate + Pyruvate (R05553, EC 4.1.3.38). Catalysed by 4-amino-4-deoxychorismate lyase: pabC (G4G71_20070).
THF-polyglutamate <=> THF-polyglutamate. ATP + THF-polyglutamate(n) + L-Glutamate <=> ADP + Orthophosphate + THF-polyglutamate(n+1) (R04241, EC 6.3.2.17). Catalysed by dihydrofolate synthase / folylpolyglutamate synthase: folC.

This pathway is Folate biosynthesis - Pseudomonas multiresinivorans.
KEGG pathway pmui00790
Class: Metabolism > Metabolism of cofactors and vitamins

## Modules complete in this genome
Molybdenum cofactor biosynthesis, GTP => molybdenum cofactor (M00880)
PreQ1 biosynthesis, GTP => 7-Aminomethyl-7-deazaguanine (M00988)
